Mycolic acid biosynthesis - Halosquirtibacter laminarini
KEGG pathway hlam00074
Organism: Halosquirtibacter laminarini (Prokaryotes > Bacteria > Bacteroidota > Halosquirtibacter)
Genes are placed on KEGG's reference pathway by orthology. The organism may not use every step.
Only part of this genome's gene assignments is listed here.
Class: Metabolism > Lipid metabolism

[Reactions]
Malonyl-CoA + Acyl-carrier protein => Malonyl-[acyl-carrier protein]. Malonyl-CoA + Acyl-carrier protein <=> CoA + Malonyl-[acyl-carrier protein] (R01626, EC 2.3.1.39). Catalysed by [acyl-carrier-protein] S-malonyltransferase: fabD (K4L44_10245).
